DUMP biosynthesis in Pelagimonas varians

Class: Pyrimidine metabolism. Proteins placed by automatic annotation (unreviewed entries).

Sub-pathway: dUMP from dCTP (dUTP route)
Step 2 of 2: dUTP diphosphatase (EC 3.6.1.23). Genes: dut (PEV8663_03012, A0A238KR50)
  dUTP + H2O = dUMP + diphosphate + H(+) [RHEA:10248]
